Organism: Aeoliella mucimassa Pan181, genome GCF_007748035.1 (Planctomycetota); 5 of 5 orthologous groups of one pathway present.

- GcvP1, Glycine cleavage system protein P (pyridoxal-binding), N-terminal domain (COG0403; EC 1.4.4.2): Pan181_RS03830 (WP_145245567.1, 461 aa)
  N(6)-[(R)-lipoyl]-L-lysyl-[glycine-cleavage complex H protein] + glycine + H(+) = N(6)-[(R)-S(8)-aminomethyldihydrolipoyl]-L-lysyl-[glycine-cleavage complex H protein] + CO2
- GcvP2, Glycine cleavage system protein P (pyridoxal-binding), C-terminal domain (COG1003; EC 1.4.4.2): Pan181_RS03825 (WP_145245566.1, 488 aa)
  N(6)-[(R)-lipoyl]-L-lysyl-[glycine-cleavage complex H protein] + glycine + H(+) = N(6)-[(R)-S(8)-aminomethyldihydrolipoyl]-L-lysyl-[glycine-cleavage complex H protein] + CO2
- GcvT, Glycine cleavage system protein T (aminomethyltransferase) (COG0404; EC 2.1.2.10): Pan181_RS03840 (WP_231943743.1, 395 aa)
  N(6)-[(R)-S(8)-aminomethyldihydrolipoyl]-L-lysyl-[protein] + (6S)-5,6,7,8-tetrahydrofolate = N(6)-[(R)-dihydrolipoyl]-L-lysyl-[protein] + (6R)-5,10-methylene-5,6,7,8-tetrahydrofolate + NH4(+)
- GcvH, Glycine cleavage system protein H (lipoate-binding) (COG0509): Pan181_RS03835 (WP_145245568.1, 132 aa), Pan181_RS13090 (WP_231943833.1, 159 aa)
- Lpd, Dihydrolipoyl dehydrogenase (COG1249; EC 1.8.1.4): Pan181_RS03290 (WP_145245469.1, 472 aa), Pan181_RS04540 (WP_145245691.1, 472 aa), Pan181_RS05645 (WP_145245906.1, 461 aa)
  N(6)-[(R)-dihydrolipoyl]-L-lysyl-[protein] + NAD(+) = N(6)-[(R)-lipoyl]-L-lysyl-[protein] + NADH + H(+)

Pathway or system: Glycine cleavage.
